Pathway: Meiosis - yeast - Cryptococcus deuterogattii
KEGG pathway cdeu04113
Organism: Cryptococcus deuterogattii (Eukaryotes > Fungi > Basidiomycetes > Tremellomycetes)
Genes are placed on KEGG's reference pathway by orthology. The organism may not use every step.
Class: Cellular Processes > Cell growth and death

During meiosis, a single round of DNA replication is followed by two rounds of chromosome segregation, called meiosis I and meiosis II. At meiosis I, one pair of sister chromatids recombines with, then segregates from, its homologous pair, while the sister chromatids segregate from each other at meoisis II. In yeast, the switch to enter growth phase or meiosis phase is controlled by nutritional signals. At the onset of meiosis, nutritional signaling pathways converge on transcriptional regulation of Ime1. Ime1 is a transcriptional activator to promote expression of early meiosis-specific genes required for pre-meiotic DNA replication and meiotic recombination. Two of the early meiosis-specific genes, a transcriptional activator, Ndt80, and a CDK2 homolog, Ime2, are required for the transcription of middle meiosis-specific genes, which includes B-type cyclin genes and genes involved in spore wall formation. Polo-like kinase Cdc5, whose expression is activated by Ndt80, is required for the critical step in meiotic progression. Cdc5 regulates sister-kinetochore co-orientation by promoting the localization of Mam1 and Lrs4, components of the co-orientation complex, to kinetochores. Cdc5 also phosphorylates the meiotic cohesin subunit Rec8, which is essential for its cleavage and removal by separase. Moreover, Cdc5 promotes the release of protein phosphatase Cdc14 from the nuclezus, which is required for anaphase I spindle disassembly and exit from meiosis I. The centromeric protein Sgo1 is a key regulator of meiotic chromosome segregation. Sgo1 with PP2A may protect pericentromeric but not arm cohesion of sister chromatids during meiosis I. Sgo1 then disappears at meiosis II to allow sister chromatids to separate.

## Interactions and regulation (reference wiring, genes placed by orthology)
* D-Glucose is linked to CNBG_0380 [GNAI]/CNBG_2563 [GNAI] (relation type not given).
* CNBG_0380 [GNAI]/CNBG_2563 [GNAI] activates CNBG_2383 [adenylate cyclase].
* CNBG_0276 [KRAS]/CNBG_5602 [KRAS] activates CNBG_2383 [adenylate cyclase].
* CNBG_5421 [HRAD1] binds CNBG_5535 [HRAD17].
* The complex of CNBG_3805 [MAD2] + CNBG_5659 [MAD1] inhibits the complex of CNBG_5327 [APC1] group (CNBG_5327 [APC1], CNBG_4961 [APC2], CNBG_0251 [APC3], CNBG_2815 [APC4], CNBG_10089 [APC5], CNBG_5301 [APC6], CNBG_3605 [APC8], CNBG_1800 [APC10], CNBG_1472 [APC11]) + CNBG_2922 [CDC20].
* CNBG_2236 [SWE1]/CNBG_2413 [SWE1] inhibits CNBG_3782 [CDC28] by phosphorylation.
* CNBG_6117 [ESP1] inhibits the complex of CNBG_0736 [SMC3] + CNBG_0166 [SMC1] + CNBG_2646 [REC8] + CNBG_1124 [STAG1_2] and CNBG_9128 [CDC14].
* CNBG_9128 [CDC14] indirectly activates CNBG_3782 [CDC28].
* CNBG_6117 [ESP1] inhibits the complex of CNBG_0736 [SMC3] + CNBG_0166 [SMC1] + CNBG_2646 [REC8] + CNBG_1124 [STAG1_2].
* CNBG_1508 [PKA]/CNBG_2882 [PKA] inhibits CNBG_3665 [RIM15] by phosphorylation.
* CNBG_3782 [CDC28] activates CNBG_0955 [CDC6]/CNBG_0961 [CDC6] by phosphorylation.
* CNBG_0955 [CDC6]/CNBG_0961 [CDC6] binds CNBG_5338 [ORC1] group (CNBG_5338 [ORC1], CNBG_3145 [ORC2], CNBG_4889 [ORC4], CNBG_0262 [ORC5]).
* CNBG_5338 [ORC1] group binds CNBG_5425 [MCM5] group (CNBG_5425 [MCM5], CNBG_1720 [MCM7], CNBG_4887 [MCM4], CNBG_2262 [MCM2], CNBG_0454 [MCM3], CNBG_5506 [MCM6]).
* The complex of CNBG_6168 [PPP2R5] + CNBG_4915 [PPP2R1]/CNBG_5321 [PPP2C] indirectly activates CNBG_2646 [REC8].
* CNBG_4111 [CDC45] binds CNBG_5425 [MCM5] group.
* The complex of CNBG_1292 [CDC7] + CNBG_5026 [DBF4] activates CNBG_5425 [MCM5] group by phosphorylation.

## Genes
* CNBG_9193: atypical/PIKK/FRAP protein kinase [K07203; EC 2.7.11.1]
* CNBG_3782: CMGC/CDK/CDC2 protein kinase [K04563; EC 2.7.11.22]
* CNBG_0170: glucose transporter [K08139]
* CNBG_0184: glucose transporter [K08139]
* CNBG_2170: hexose transporter [K08139]
* CNBG_2177: uncharacterized protein [K08139]
* CNBG_2443: sugar transporter [K08139]
* CNBG_9639: uncharacterized protein [K08139]
* CNBG_2001: CAMK/CAMKL/AMPK protein kinase [K12761; EC 2.7.11.1]
* CNBG_0380: guanine nucleotide-binding protein subunit alpha [K04630]
* CNBG_2563: guanine nucleotide-binding protein subunit alpha [K04630]
* CNBG_0276: Ras-like protein [K07827]
* CNBG_5602: Ras family other [K07827]
* CNBG_2383: adenylate cyclase [K01768; EC 4.6.1.1]
* CNBG_1508: AGC/PKA protein kinase [K04345; EC 2.7.11.11]
* CNBG_2882: AGC/PKA protein kinase [K04345; EC 2.7.11.11]
* CNBG_4898: CMGC/RCK protein kinase [K12765; EC 2.7.11.1]
* CNBG_0955: DNA clamp loader [K02213]
* CNBG_0961: DNA clamp loader [K02213]
* CNBG_5338: origin recognition complex subunit 1 [K02603]
* CNBG_3145: origin recognition complex subunit 2 [K02604]
* CNBG_4889: origin recognition complex subunit 4 [K02606]
* CNBG_0262: origin recognition complex subunit 5 [K02607]
* CNBG_2262: minichromosome maintenance protein 2 [K02540; EC 5.6.2.3]
* CNBG_0454: minichromosome maintenance protein 3 [K02541; EC 5.6.2.3]
* CNBG_4887: minichromosome maintenance protein 4 (cell division control protein 54) [K02212; EC 5.6.2.3]
* CNBG_5425: minichromosome maintenance protein 5 (cell division control protein 46) [K02209; EC 5.6.2.3]
* CNBG_5506: minichromosome maintenance protein 6 [K02542; EC 5.6.2.3]
* CNBG_1720: DNA replication licensing factor MCM7 [K02210; EC 5.6.2.3]
* CNBG_4111: cell division control protein 45 [K06628]
* CNBG_1292: CDC7 protein kinase [K02214; EC 2.7.11.1]
* CNBG_5026: regulatory subunit for Cdc7 protein kinase [K02309]
* CNBG_3665: uncharacterized protein [K12767; EC 2.7.11.36]
* CNBG_4389: meiotic recombination protein SPO11 [K10878]
* CNBG_9531: meiotic recombinase Dmc1 [K10872]
* CNBG_9128: cell division cycle 14 [K06639; EC 3.1.3.16, 3.1.3.48]
* CNBG_0076: serine/threonine-protein phosphatase PP-Z1 [K06269; EC 3.1.3.16]
* CNBG_0107: serine/threonine-protein phosphatase PP1 [K06269; EC 3.1.3.16]
* CNBG_2236: WEE/WEE-UNCLASSIFIED protein kinase [K03114; EC 2.7.11.1]
* CNBG_2413: WEE protein kinase [K03114; EC 2.7.11.1]
* CNBG_5421: cell cycle checkpoint protein [K02830; EC 3.1.11.2]
* CNBG_5535: uncharacterized protein [K06662]
* CNBG_6213: CAMK protein kinase [K02831; EC 2.7.11.-]
* CNBG_2417: CAMK/CAMKL/CHK1 protein kinase [K02216; EC 2.7.11.1]
* CNBG_6117: uncharacterized protein [K02365; EC 3.4.22.49]
* CNBG_0166: cohesin complex subunit psm1 [K06636]
* CNBG_0736: chromosome associated protein [K06669]
* CNBG_2646: uncharacterized protein [K12780]
* CNBG_1124: cohesin complex subunit SA-1/2 [K06671]
* CNBG_3805: mitotic spindle assembly checkpoint protein MAD2 [K02537]
* CNBG_5659: mitotic spindle assembly checkpoint protein MAD1 [K06679]
* CNBG_5327: anaphase-promoting complex subunit 1 [K03348]
* CNBG_4961: anaphase-promoting complex subunit 2 [K03349]
* CNBG_0251: anaphase-promoting complex subunit 3 [K03350]
* CNBG_2815: uncharacterized protein [K03351]
* CNBG_10089: uncharacterized protein [K03352]
* CNBG_5301: anaphase-promoting complex subunit 6 [K03353]
* CNBG_3605: anaphase-promoting complex subunit 8 [K03355]
* CNBG_1800: anaphase-promoting complex subunit 10 [K03357]
* CNBG_1472: anaphase-promoting complex subunit 11 [K03358]
* CNBG_2922: cell division control protein [K03363]
* CNBG_2401: BUB protein kinase [K02178; EC 2.7.11.1]
* CNBG_6168: protein phosphatase 2 (formerly 2A) regulatory subunit B' [K11584]
* CNBG_5321: serine/threonine-protein phosphatase PP2A catalytic subunit [K04382; EC 3.1.3.16]
* CNBG_4915: protein phosphatase 2 (formerly 2A) regulatory subunit A [K03456]
